One subsystem of 16bestgem Chordaria linearis, a genome-scale metabolic model of Chordaria linearis: 4 reactions and 11 genes.

reaction | equation | compartment | EC | gene rule | PMID
Kynurenine 3-monooxygenase | L-kynurenine + dioxygen + NADPH + H+ → 3-hydroxy-L-kynurenine + H2O + NADP+ | cytosol | - | (C_linearis_contig14_2771_1) or (C_linearis_contig48_11336_1) or (C_linearis_contig4_10044_1) or (C_linearis_contig27_6923_1) or (C_linearis_contig104_902_1 and C_linearis_contig104_903_1) or (C_linearis_contig19_4563_1 and C_linearis_contig19_4555_1) or (C_linearis_contig19_4557_1) or (C_linearis_contig6_13191_1) or (C_linearis_contig19_4557_1 and C_linearis_contig19_4563_1 and C_linearis_contig19_4555_1) | -
rxn02467 | 4-(2-aminophenyl)-2,4-dioxobutanoate → kynurenate + H2O + H+ | cytosol | - | - | -
rxn02780 | 4-(2-amino-3-hydroxyphenyl)-2,4-dioxobutanoate → xanthurenate + H2O | cytosol | - | - | -
D-tryptophan:oxygen 2,3-oxidoreductase (decyclizing) | L-tryptophan + dioxygen → N-Formyl-L-kynurenine | cytosol | - | C_linearis_contig52_12110_1 | -

Subsystem: L-tryptophan degradation XI (mammalian, via kynurenine)